Lipoprotein biosynthesis (signal peptide cleavage) in Lachnospira pectinoschiza

Class: Protein modification. Proteins placed by automatic annotation (unreviewed entries).

Other members. Genes: lspA (SAMN05216544_1064, A0A1G9VSG8)
